# Valine, leucine and isoleucine degradation - Ferriphaselus amnicola
KEGG pathway fam00280
Organism: Ferriphaselus amnicola (Prokaryotes > Bacteria > Betaproteobacteria > Ferriphaselus)
Genes are placed on KEGG's reference pathway by orthology. The organism may not use every step.
Class: Metabolism > Amino acid metabolism

[Reactions]
* L-Leucine <=> 4-Methyl-2-oxopentanoate. L-Leucine + 2-Oxoglutarate <=> 4-Methyl-2-oxopentanoate + L-Glutamate (R01090, EC 2.6.1.42). Catalysed by branched-chain amino acid aminotransferase: OYT1_ch1527.
* Enzyme N6-(dihydrolipoyl)lysine => Enzyme N6-(lipoyl)lysine. Enzyme N6-(dihydrolipoyl)lysine + NAD+ <=> Enzyme N6-(lipoyl)lysine + NADH + H+ (R07618, EC 1.8.1.4). Catalysed by dihydrolipoyl dehydrogenase: OYT1_ch2426.
* 2-Methylacetoacetyl-CoA => Propanoyl-CoA + Acetyl-CoA. Propanoyl-CoA + Acetyl-CoA <=> CoA + 2-Methylacetoacetyl-CoA (R00927, EC 2.3.1.16). Catalysed by acetyl-CoA acyltransferase: OYT1_ch0525.
* Acetyl-CoA <=> Acetoacetyl-CoA. 2 Acetyl-CoA <=> CoA + Acetoacetyl-CoA (R00238, EC 2.3.1.16). Catalysed by acetyl-CoA acyltransferase: OYT1_ch0525.
* L-Valine <=> 3-Methyl-2-oxobutanoic acid. L-Valine + 2-Oxoglutarate <=> 3-Methyl-2-oxobutanoic acid + L-Glutamate (R01214, EC 2.6.1.42). Catalysed by branched-chain amino acid aminotransferase: OYT1_ch1527.
* L-Isoleucine <=> (S)-3-Methyl-2-oxopentanoic acid. L-Isoleucine + 2-Oxoglutarate <=> (S)-3-Methyl-2-oxopentanoic acid + L-Glutamate (R02199, EC 2.6.1.42). Catalysed by branched-chain amino acid aminotransferase: OYT1_ch1527.

[Compounds on the reference map, across all species]
Acetyl-CoA; Thiamin diphosphate; Succinyl-CoA; Propanoyl-CoA; L-Leucine; 3-Methyl-2-oxobutanoic acid; Acetoacetate; L-Valine; 4-Methyl-2-oxopentanoate; Acetoacetyl-CoA; 2-Methyl-3-oxopropanoate; (S)-3-Hydroxy-3-methylglutaryl-CoA; L-Isoleucine; 2-Methylpropanoyl-CoA; (S)-3-Methyl-2-oxopentanoic acid; (S)-Methylmalonyl-CoA; (R)-3-Amino-2-methylpropanoate; (R)-Methylmalonyl-CoA; Methylmalonate; 3-Methylbutanoyl-CoA; 3-Methylcrotonyl-CoA; 3-Methylglutaconyl-CoA; L-3-Aminoisobutanoate; 2-Methylacetoacetyl-CoA; 2-Methylbut-2-enoyl-CoA; 2-Methylprop-2-enoyl-CoA; (2S,3S)-3-Hydroxy-2-methylbutanoyl-CoA; Branched chain fatty acid; 3-Hydroxyisovaleryl-CoA; (S)-3-Hydroxyisobutyryl-CoA; (S)-3-Hydroxyisobutyrate; (S)-Methylmalonate semialdehyde; Enzyme N6-(lipoyl)lysine; Enzyme N6-(dihydrolipoyl)lysine; 3-Methyl-1-hydroxybutyl-ThPP; [Dihydrolipoyllysine-residue (2-methylpropanoyl)transferase] S-(3-methylbutanoyl)dihydrolipoyllysine; 2-Methyl-1-hydroxypropyl-ThPP; [Dihydrolipoyllysine-residue (2-methylpropanoyl)transferase] S-(2-methylpropanoyl)dihydrolipoyllysine; 2-Methyl-1-hydroxybutyl-ThPP; [Dihydrolipoyllysine-residue (2-methylpropanoyl)transferase] S-(2-methylbutanoyl)dihydrolipoyllysine; (S)-2-Methylbutanoyl-CoA; 3-Hydroxyisovalerate

[Related pathways]
* Citrate cycle (TCA cycle); Pyrimidine metabolism; Valine, leucine and isoleucine biosynthesis; Propanoate metabolism; Terpenoid backbone biosynthesis
